MapMan bin: Polyamine metabolism > putrescine biosynthesis > plastidial/nuclear pathway > agmatine iminohydrolase
Species: Fragaria vesca
Database: MapMan bin assignment (PLAZA 5.0)
Identifier: 8.1.1.2
Parent bin: Polyamine metabolism > putrescine biosynthesis > plastidial/nuclear pathway

Genes assigned to this bin (1):
- FvH4_5g13050
